Pathway: Folate transport and metabolism - Vibrio mediterranei
KEGG pathway vsh04981
Organism: Vibrio mediterranei (Prokaryotes > Bacteria > other Gammaproteobacteria > Vibrio)
Derived from the reference map by orthology, which does not show that the pathway is active here.
Class: Organismal Systems > Digestive system

## Genes
  BSZ05_08575: 5-formyltetrahydrofolate cyclo-ligase [K01934; EC 6.3.3.2]
  BSZ05_09145: diacylglycerol kinase [K00287; EC 1.5.1.3]
  glyA (BSZ05_10090): serine hydroxymethyltransferase [K00600; EC 2.1.2.1]
  BSZ05_13990: serine hydroxymethyltransferase [K00600; EC 2.1.2.1]
  glyA (BSZ05_24250): serine hydroxymethyltransferase [K00600; EC 2.1.2.1]
  BSZ05_09455: thymidylate synthase [K00560; EC 2.1.1.45]
  BSZ05_04225: methionine synthase [K00548; EC 2.1.1.13]
